Organism: Blumeria hordei DH14. Proteins placed by automatic annotation (unreviewed entries).

Other members. Genes: BGHDH14_bgh06697 (N1J4Q9), BGHDH14_bghG000475000001001 (N1J5F4), BGHDH14_bgh06673 (N1J5G1), BGHDH14_bgh05481 (N1J6V6), BGHDH14_bgh02623 (N1J857), BGHDH14_bgh01950 (N1JBD5), BGHDH14_bgh05088 (N1JC49), BGHDH14_bgh05132 (N1JDZ1), BGHDH14_bgh01481 (N1JEK9), BGHDH14_bgh02775 (N1JFW5), BGHDH14_bgh03827 (N1JHR2), BGHDH14_bgh03957 (N1JIM7), BGHDH14_bgh03053 (N1JKG2), BGHDH14_bgh01432 (N1JKU3), BGHDH14_bgh05649 (N1JQG4)

Pathway: protein ubiquitination (protein modification) in Blumeria hordei DH14.
